One subsystem of Gut microbiome atlas model msp_0323, a genome-scale metabolic model of unclassified Clostridiales (metagenomic species pangenome msp_0323): 7 reactions.
The model file names no subsystems; reactions are grouped by the subsystem or pathway that their identifiers have in BiGG, VMH, KEGG or MetaCyc, so a group may be only a fragment of its pathway.

- NAD + CoA + Acetaldehyde → NADH + Acetyl-CoA + H+ in the cytosol. acetaldehyde:NAD+ oxidoreductase (CoA-acetylating) (EC 1.2.1.10), no gene assigned.
- 2-Oxoglutarate + L-Phenylalanine ⇌ L-Glutamate + Phenylpyruvate in the cytosol. L-Phenylalanine:2-oxoglutarate aminotransferase (EC 2.6.1.1, 2.6.1.1, 2.6.1.9, 2.6.1.5, 2.6.1.57, 2.6.1.58, 2.6.1.9), no gene assigned.
- 2-Oxoglutarate + D-Phenylalanine ⇌ Phenylpyruvate + D-Glutamate in the cytosol. D-Phenylalanine:2-oxoglutarate aminotransferase (EC 2.6.1.21), no gene assigned.
- CoA + 3-Oxoadipyl-CoA → Acetyl-CoA + Succinyl-CoA in the cytosol. Succinyl-CoA:acetyl-CoA C-acyltransferase (EC 2.3.1.16, 2.3.1.174), no gene assigned.
- H2O + Hippurate ⇌ Glycine + Benzoate in the cytosol. N-Benzoylglycine amidohydrolase (EC 3.5.1.32), no gene assigned.
- S-Adenosyl-L-methionine + Caffeoyl-CoA → S-Adenosyl-homocysteine + H+ + Feruloyl-CoA in the cytosol. S-Adenosyl-L-methionine:caffeoyl-CoA 3-O-methyltransferase (EC 2.1.1.104), no gene assigned.
- NADH + H+ + 3-Oxoadipyl-CoA → NAD + (3S)-3-Hydroxyadipyl-CoA in the cytosol. (S)-3-hydroxyacyl-CoA:NAD+ oxidoreductase (EC 1.1.1.35), no gene assigned.

Subsystem: Phenylalanine metabolism